A KEGG organism pathway
Organism: Citrobacter sp. TSA-1 (Prokaryotes > Bacteria > Enterobacteria > Citrobacter)
Projected from a reference pathway through KEGG orthologs, so not all of it need apply to this organism.

Reaction sequence 1:
(1) Sedoheptulose 7-phosphate <=> D-glycero-beta-D-manno-Heptose 7-phosphate (R05645, EC 5.3.1.28). Catalysed by D-sedoheptulose 7-phosphate isomerase: lpcA (HF677_018780).
(2) D-glycero-beta-D-manno-Heptose 7-phosphate => D-glycero-beta-D-manno-Heptose 1,7-bisphosphate. ATP + D-glycero-beta-D-manno-Heptose 7-phosphate <=> ADP + D-glycero-beta-D-manno-Heptose 1,7-bisphosphate (R05646, EC 2.7.1.167). Catalysed by D-beta-D-heptose 7-phosphate kinase / D-beta-D-heptose 1-phosphate adenosyltransferase: hldE (HF677_003210).
(3) D-glycero-beta-D-manno-Heptose 1,7-bisphosphate => D-glycero-beta-D-manno-Heptose 1-phosphate. D-glycero-beta-D-manno-Heptose 1,7-bisphosphate + H2O <=> D-glycero-beta-D-manno-Heptose 1-phosphate + Orthophosphate (R05647, EC 3.1.3.82). Catalysed by D-glycero-D-manno-heptose 1,7-bisphosphate phosphatase: gmhB (HF677_018935).
(4) D-glycero-beta-D-manno-Heptose 1-phosphate => ADP-D-glycero-beta-D-manno-heptose. ATP + D-glycero-beta-D-manno-Heptose 1-phosphate <=> Diphosphate + ADP-D-glycero-beta-D-manno-heptose (R05644, EC 2.7.7.70). Catalysed by D-beta-D-heptose 7-phosphate kinase / D-beta-D-heptose 1-phosphate adenosyltransferase: hldE.
(5) ADP-D-glycero-beta-D-manno-heptose <=> ADP-L-glycero-beta-D-manno-heptose (R05176, EC 5.1.3.20). Catalysed by ADP-L-glycero-D-manno-heptose 6-epimerase: rfaD (HF677_000535).

Reaction sequence 2 (genes listed for only part of it):
(1) UDP-glucose => UDP-glucuronate. UDP-glucose + H2O + 2 NAD+ <=> UDP-glucuronate + 2 NADH + 2 H+ (R00286, EC 1.1.1.22). Catalysed by UDPglucose 6-dehydrogenase: ugd (HF677_009180).
(2) UDP-glucuronate => UDP-L-Ara4O. UDP-glucuronate + NAD+ <=> UDP-L-Ara4O + CO2 + NADH + H+ (R07658, EC 1.1.1.305). Catalysed by UDP-4-amino-4-deoxy-L-arabinose formyltransferase / UDP-glucuronic acid dehydrogenase (UDP-4-keto-hexauronic acid decarboxylating): arnA (HF677_007830).
(3) UDP-L-Ara4O => UDP-L-Ara4N. UDP-L-Ara4O + L-Glutamate <=> UDP-L-Ara4N + 2-Oxoglutarate (R07659, EC 2.6.1.87). Catalysed by UDP-4-amino-4-deoxy-L-arabinose-oxoglutarate aminotransferase: arnB (HF677_007840).
(4) UDP-L-Ara4N => UDP-L-Ara4FN. 10-Formyltetrahydrofolate + UDP-L-Ara4N <=> Tetrahydrofolate + UDP-L-Ara4FN (R07660, EC 2.1.2.13). Catalysed by UDP-4-amino-4-deoxy-L-arabinose formyltransferase / UDP-glucuronic acid dehydrogenase (UDP-4-keto-hexauronic acid decarboxylating): arnA.
(5) UDP-L-Ara4FN => Undecaprenyl phosphate alpha-L-Ara4FN. UDP-L-Ara4FN + di-trans,poly-cis-Undecaprenyl phosphate <=> Undecaprenyl phosphate alpha-L-Ara4FN + UDP (R07661, EC 2.4.2.53). Catalysed by undecaprenyl-phosphate 4-deoxy-4-formamido-L-arabinose transferase: arnC (HF677_007835).
(6) Undecaprenyl phosphate alpha-L-Ara4FN => Undecaprenyl phosphate alpha-L-Ara4N. Reaction R07662. No gene is listed for this step.

Reaction sequence 3:
(1) D-Ribulose 5-phosphate <=> D-Arabinose 5-phosphate. D-Arabinose 5-phosphate <=> D-Ribulose 5-phosphate (R01530, EC 5.3.1.13). Catalysed by arabinose-5-phosphate isomerase: kdsD (HF677_002405).
(2) D-Arabinose 5-phosphate => 3-Deoxy-D-manno-octulosonate 8-phosphate. 3-Deoxy-D-manno-octulosonate 8-phosphate + Orthophosphate <=> Phosphoenolpyruvate + D-Arabinose 5-phosphate + H2O (R03254, EC 2.5.1.55). Catalysed by 2-dehydro-3-deoxyphosphooctonate aldolase (KDO 8-P synthase): kdsA (HF677_010705).
(3) 3-Deoxy-D-manno-octulosonate 8-phosphate => 3-Deoxy-D-manno-octulosonate. 3-Deoxy-D-manno-octulosonate 8-phosphate + H2O <=> 3-Deoxy-D-manno-octulosonate + Orthophosphate (R03350, EC 3.1.3.45). Catalysed by 3-deoxy-D-manno-octulosonate 8-phosphate phosphatase (KDO 8-P phosphatase): kdsC (HF677_002400).
(4) 3-Deoxy-D-manno-octulosonate => CMP-3-deoxy-D-manno-octulosonate. CTP + 3-Deoxy-D-manno-octulosonate <=> Diphosphate + CMP-3-deoxy-D-manno-octulosonate (R03351, EC 2.7.7.38). Catalysed by 3-deoxy-manno-octulosonate cytidylyltransferase (CMP-KDO synthetase): kdsB (HF677_015250).

Reaction sequence 4:
(1) D-Glucose 1-phosphate => dTDP-glucose. dTTP + D-Glucose 1-phosphate <=> Diphosphate + dTDP-glucose (R02328, EC 2.7.7.24). Catalysed by glucose-1-phosphate thymidylyltransferase: rfbA (HF677_024385).
(2) dTDP-glucose => dTDP-4-oxo-6-deoxy-D-glucose. dTDP-glucose <=> dTDP-4-oxo-6-deoxy-D-glucose + H2O (R06513, EC 4.2.1.46). Catalysed by dTDP-glucose 4,6-dehydratase: rffG (HF677_024380).
(3) dTDP-4-oxo-6-deoxy-D-glucose => dTDP-4-amino-4,6-dideoxy-D-galactose. dTDP-4-amino-4,6-dideoxy-D-galactose + 2-Oxoglutarate <=> dTDP-4-oxo-6-deoxy-D-glucose + L-Glutamate (R04438, EC 2.6.1.59). Catalysed by dTDP-4-amino-4,6-dideoxygalactose transaminase: rffA (HF677_024395).
(4) dTDP-4-amino-4,6-dideoxy-D-galactose => dTDP-4-acetamido-4,6-dideoxy-alpha-D-galactose. Acetyl-CoA + dTDP-4-amino-4,6-dideoxy-D-galactose <=> CoA + dTDP-4-acetamido-4,6-dideoxy-alpha-D-galactose (R10142, EC 2.3.1.210). Catalysed by dTDP-4-amino-4,6-dideoxy-D-galactose acyltransferase: rffC (HF677_024390).

Reaction sequence 5:
(1) GDP-mannose => GDP-4-dehydro-6-deoxy-D-mannose. GDP-mannose <=> GDP-4-dehydro-6-deoxy-D-mannose + H2O (R00888, EC 4.2.1.47). Catalysed by GDPmannose 4,6-dehydratase: gmd (HF677_009055).
(2) GDP-4-dehydro-6-deoxy-D-mannose => GDP-L-fucose. GDP-L-fucose + NADP+ <=> GDP-4-dehydro-6-deoxy-D-mannose + NADPH + H+ (R05692, EC 1.1.1.271). Catalysed by GDP-L-fucose synthase: HF677_009060.

Reaction sequence 6 (genes listed for only part of it):
(1) UDP-N-acetyl-alpha-D-glucosamine => UDP-N-acetyl-2-amino-2-deoxy-D-glucuronate. UDP-N-acetyl-alpha-D-glucosamine + 2 NAD+ + H2O <=> UDP-N-acetyl-2-amino-2-deoxy-D-glucuronate + 2 NADH + 2 H+ (R00421, EC 1.1.1.136). Catalysed by UDP-N-acetylglucosamine 6-dehydrogenase: tviB (HF677_004210).
(2) UDP-N-acetyl-2-amino-2-deoxy-D-glucuronate <=> UDP-N-acetyl-D-galactosaminuronic acid (R08706, EC 5.1.3.45). Catalysed by UDP-N-acetyl-alpha-D-glucosaminouronate 4-epimerase: tviC (HF677_004215).
(3) From the substrate of step 1: UDP-N-acetyl-alpha-D-glucosamine => UDP-N-acetyl-D-galactosamine. Reaction R00418. No gene is listed for this step.
(4) UDP-N-acetyl-D-galactosamine => UDP-N-acetyl-D-galactosaminuronic acid. Reaction R06894. No gene is listed for this step.

Reaction sequence 7:
(1) UDP-N-acetyl-alpha-D-glucosamine <=> UDP-N-acetyl-D-mannosamine (R00420, EC 5.1.3.14). Catalysed by UDP-N-acetylglucosamine 2-epimerase (non-hydrolysing): wecB (HF677_009115), wecB (HF677_024370).
(2) UDP-N-acetyl-D-mannosamine => UDP-N-acetyl-D-mannosaminouronate. UDP-N-acetyl-D-mannosamine + 2 NAD+ + H2O <=> UDP-N-acetyl-D-mannosaminouronate + 2 NADH + 2 H+ (R03317, EC 1.1.1.336). Catalysed by UDP-N-acetyl-D-mannosaminuronic acid dehydrogenase: wecC (HF677_009120), wecC (HF677_024375).

Reaction sequence 8 (genes listed for only part of it):
(1) Sedoheptulose 7-phosphate <=> D-glycero-alpha-D-manno-Heptose 7-phosphate (R09769, EC 5.3.1.28). Catalysed by D-sedoheptulose 7-phosphate isomerase: lpcA.
(2) D-glycero-alpha-D-manno-Heptose 7-phosphate => D-glycero-alpha-D-manno-Heptose 1,7-bisphosphate. Reaction R09770. No gene is listed for this step.
(3) D-glycero-alpha-D-manno-Heptose 1,7-bisphosphate => D-glycero-alpha-D-manno-Heptose 1-phosphate. D-glycero-alpha-D-manno-Heptose 1,7-bisphosphate + H2O <=> D-glycero-alpha-D-manno-Heptose 1-phosphate + Orthophosphate (R09771, EC 3.1.3.83). Catalysed by D-glycero-D-manno-heptose 1,7-bisphosphate phosphatase: gmhB.
(4) D-glycero-alpha-D-manno-Heptose 1-phosphate => GDP-D-glycero-alpha-D-manno-heptose. Reaction R09772. No gene is listed for this step.

Further reactions:
- N-Acetyl-D-mannosamine => N-Acetyl-D-mannosamine 6-phosphate. ATP + N-Acetyl-D-mannosamine <=> ADP + N-Acetyl-D-mannosamine 6-phosphate (R02705, EC 2.7.1.60). Catalysed by N-acylmannosamine kinase: nanK (HF677_002310).
- D-Mannose 1-phosphate <=> GDP-mannose. GTP + D-Mannose 1-phosphate <=> Diphosphate + GDP-mannose (R00885, EC 2.7.7.13). Catalysed by mannose-1-phosphate guanylyltransferase: cpsB (HF677_009075), HF677_009165.
- N-Acetylneuraminate => N-Acetyl-D-mannosamine. N-Acetylneuraminate <=> N-Acetyl-D-mannosamine + Pyruvate (R01811, EC 4.1.3.3). Catalysed by N-acetylneuraminate lyase: nanA (HF677_002295).
- D-Glucose 1-phosphate <=> UDP-glucose. UTP + D-Glucose 1-phosphate <=> Diphosphate + UDP-glucose (R00289, EC 2.7.7.9). Catalysed by UTP--glucose-1-phosphate uridylyltransferase: galF (HF677_009110), galU (HF677_010815).
- N-Acetyl-alpha-D-glucosamine 1-phosphate => UDP-N-acetyl-alpha-D-glucosamine. UTP + N-Acetyl-alpha-D-glucosamine 1-phosphate <=> Diphosphate + UDP-N-acetyl-alpha-D-glucosamine (R00416, EC 2.7.7.23). Catalysed by bifunctional UDP-N-acetylglucosamine pyrophosphorylase / glucosamine-1-phosphate N-acetyltransferase: glmU (HF677_023240).

Name of this pathway: O-Antigen nucleotide sugar biosynthesis - Citrobacter sp. TSA-1
KEGG pathway cib00541
Class: Metabolism > Glycan biosynthesis and metabolism

Modules complete in this genome:
- CMP-KDO biosynthesis, ribulose-5P => CMP-KDO (M00063)
- ADP-LDmanHep biosynthesis, sedoheptulose-7P => ADP-LDmanHep (M00064)
- Und-P-alpha-L-Ara4N biosynthesis, UDP-Glc => UDP-L-Ara4FN => Und-P-alpha-L-Ara4N (M00761)
- GDP-L-Fuc biosynthesis, GDP-Man => GDP-L-Fuc (M01016)
- UDP-GalNAcA biosynthesis, UDP-GlcNAc => UDP-GalNAcA (M01036)
- UDP-ManNAcA biosynthesis, UDP-GlcNAc => UDP-ManNAcA (M01014)
- dTDP-D-Fuc4NAc biosynthesis, Glc-1P => dTDP-D-Fuc4NAc (M01025)
